L-proline degradation into L-glutamate in Brevibacillus centrosporus

Class: Amino-acid degradation. Proteins placed by automatic annotation (unreviewed entries).

Sub-pathway: L-glutamate from L-proline
Step 1 of 2: proline dehydrogenase (EC 1.5.5.2). Genes: SAMN05518846_103133 (A0A1I3QRM3)
  L-proline + a quinone = (S)-1-pyrroline-5-carboxylate + a quinol + H(+) [RHEA:23784]
